# Steroid degradation - Parasphingopyxis algicola
KEGG pathway palg00984
Organism: Parasphingopyxis algicola (Prokaryotes > Bacteria > Alphaproteobacteria > Parasphingopyxis)
The steps and any description are KEGG's general ones. This genome's genes are matched to them by orthology.
Class: Metabolism > Xenobiotics biodegradation and metabolism

Reactions:
* 3-Hydroxy-9,10-secoandrosta-1,3,5(10)-triene-9,17-dione => 3,4-Dihydroxy-9,10-secoandrosta-1,3,5(10)-triene-9,17-dione. 3-Hydroxy-9,10-secoandrosta-1,3,5(10)-triene-9,17-dione + Reduced FMN + Oxygen <=> 3,4-Dihydroxy-9,10-secoandrosta-1,3,5(10)-triene-9,17-dione + FMN + H2O (R09819, EC 1.14.14.12). Catalysed by 3-hydroxy-9,10-secoandrosta-1,3,5(10)-triene-9,17-dione monooxygenase reductase component: HFP57_15880.
* 3-[(3aS,4S,5R,7aS)-5-Hydroxy-7a-methyl-1-oxooctahydro-1H-inden-4-yl]-3-oxopropanoyl-CoA => Acetyl-CoA + (3aS,4S,5R,7aS)-5-Hydroxy-7a-methyl-1-oxooctahydro-1H-indene-4-carboxyl-CoA. 3-[(3aS,4S,5R,7aS)-5-Hydroxy-7a-methyl-1-oxooctahydro-1H-inden-4-yl]-3-oxopropanoyl-CoA + CoA <=> (3aS,4S,5R,7aS)-5-Hydroxy-7a-methyl-1-oxooctahydro-1H-indene-4-carboxyl-CoA + Acetyl-CoA (R13479, EC 2.3.1.16). Catalysed by acetyl-CoA acyltransferase: HFP57_00840, HFP57_10635, HFP57_17700.
* 9-Carboxy-6-methyl-3,7-dioxononanoyl-CoA => Acetyl-CoA + 7-Carboxy-4-methyl-5-oxoheptanoyl-CoA. 9-Carboxy-6-methyl-3,7-dioxononanoyl-CoA + CoA <=> 7-Carboxy-4-methyl-5-oxoheptanoyl-CoA + Acetyl-CoA (R13483, EC 2.3.1.16). Catalysed by acetyl-CoA acyltransferase: HFP57_00840, HFP57_10635, HFP57_17700.
* Delta4-Dafachronic acid => (25S)-3-Oxocholest-4-en-26-oyl-CoA. ATP + Delta4-Dafachronic acid + CoA <=> AMP + Diphosphate + (25S)-3-Oxocholest-4-en-26-oyl-CoA (R10770, EC 6.2.1.42). Catalysed by 3-oxocholest-4-en-26-oate---CoA ligase: HFP57_10510.
* (25R)-3-Oxocholest-4-en-26-oate => (25R)-3-Oxocholest-4-en-26-oyl-CoA. (25R)-3-Oxocholest-4-en-26-oate + ATP + CoA <=> (25R)-3-Oxocholest-4-en-26-oyl-CoA + AMP + Diphosphate (R13461, EC 6.2.1.42). Catalysed by 3-oxocholest-4-en-26-oate---CoA ligase: HFP57_10510.
* (25R)-3-Oxocholest-4-en-26-oyl-CoA <=> (25S)-3-Oxocholest-4-en-26-oyl-CoA (R13462, EC 5.1.99.4). Catalysed by alpha-methylacyl-CoA racemase: HFP57_10605.
* 2-Hydroxy-cis-hex-2,4-dienoate => 4-Hydroxy-2-oxohexanoic acid. 2-Hydroxy-cis-hex-2,4-dienoate + H2O <=> 4-Hydroxy-2-oxohexanoic acid (R05864, EC 4.2.1.132). Catalysed by 2-oxopent-4-enoate/cis-2-oxohex-4-enoate hydratase: HFP57_16665.
* 3,24-Dioxocholest-4-en-26-oyl-CoA => Propanoyl-CoA + 3-Oxochol-4-en-24-oyl-CoA. 3,24-Dioxocholest-4-en-26-oyl-CoA + CoA <=> 3-Oxochol-4-en-24-oyl-CoA + Propanoyl-CoA (R13467, EC 2.3.1.16). Catalysed by acetyl-CoA acyltransferase: HFP57_00840, HFP57_10635, HFP57_17700.
* 3,22-Dioxochol-4-en-24-oyl-CoA => Acetyl-CoA + 3-Oxopregnene-20-carboxyl-CoA. 3,22-Dioxochol-4-en-24-oyl-CoA + CoA <=> 3-Oxopregnene-20-carboxyl-CoA + Acetyl-CoA (R13471, EC 2.3.1.16). Catalysed by acetyl-CoA acyltransferase: HFP57_00840, HFP57_10635, HFP57_17700.
